Pmch
Organism: Rattus norvegicus (translated from human by orthology)
Identifier: A0A8I6ABX9

Regulation collected from pathway and interaction resources:
Furin acts on Pmch [HPRD, HPRD-phos; PMID 10037747]
Pcsk1 (Neuroendocrine convertase 1) acts on Pmch [HPRD, HPRD-phos; PMID 10037747]
Pcsk2 (Neuroendocrine convertase 2) acts on Pmch [HPRD, HPRD-phos; PMID 10037747]
Pcsk7 (Proprotein convertase subtilisin/kexin type 7) acts on Pmch [HPRD, HPRD-phos; PMID 10037747]
Signalling regulators without a cited paper, each inhibits Pmch: Tpi1, Tpi1l1, Tpi1l2 [Wang]
Foxp3 regulates transcription of Pmch [HTRIdb; PMID 20554955]
Binding partners, no direction known: Cpe [HPRD, SPIKE; PMID 8770919, 16189514]; Npy [HPRD, SPIKE; PMID 12106685, 16189514]